Protein biosynthesis > organelle machinery > plastidial ribosome > large ribosomal subunit proteome > component psRPL27
Physcomitrium patens, MapMan bin assignment (PLAZA 5.0)

Identifier: 17.7.2.1.23
Parent bin: Protein biosynthesis > organelle machinery > plastidial ribosome > large ribosomal subunit proteome

Genes assigned to this bin (2):
- LOC112295195 (large ribosomal subunit protein bL27c)
- LOC112274372 (large ribosomal subunit protein bL27c)
